Organism: Avicennia marina
Source: MapMan bin assignment (PLAZA 5.0)

Genes assigned to this bin (17):
MSTRG.10731, MSTRG.12, MSTRG.13365, MSTRG.15632, MSTRG.16416, MSTRG.19614, MSTRG.19693, MSTRG.21884, MSTRG.2401, MSTRG.24715, MSTRG.26235, MSTRG.4076, MSTRG.5155, MSTRG.5156, MSTRG.587, MSTRG.7905, MSTRG.9943

MapMan bin: Vesicle trafficking > post-Golgi trafficking > coat protein recruiting > ARF-GTPase
Identifier: 22.3.2.1
Parent bin: Vesicle trafficking > post-Golgi trafficking > coat protein recruiting
